Pathway: One carbon pool by folate - Bacillus inaquosorum
KEGG pathway biq00670
Organism: Bacillus inaquosorum (Prokaryotes > Bacteria > Bacilli > Bacillus)
The steps and any description are KEGG's general ones. This genome's genes are matched to them by orthology.
Class: Metabolism > Metabolism of cofactors and vitamins

[Betaine biosynthesis, choline => betaine (module M00555, complete in this genome)]
1. Choline => Betaine aldehyde. Choline + NAD+ <=> Betaine aldehyde + NADH + H+ (R08557, EC 1.1.1.1). Catalysed by choline dehydrogenase: AN935_15555. Alternatively: Choline + NADP+ <=> Betaine aldehyde + NADPH + H+ (R08558, EC 1.1.1.1). Catalysed by choline dehydrogenase: AN935_15555.
2. Betaine aldehyde => Betaine. Betaine aldehyde + NAD+ + H2O <=> Betaine + NADH + 2 H+ (R02565, EC 1.2.1.8). Catalysed by betaine-aldehyde dehydrogenase: AN935_15560. Alternatively: Betaine aldehyde + NADP+ + H2O <=> Betaine + NADPH + 2 H+ (R02566, EC 1.2.1.8). Catalysed by betaine-aldehyde dehydrogenase: AN935_15560.

[C1-unit interconversion, prokaryotes (module M00140, partly present)]
1. Tetrahydrofolate <=> 5,10-Methylenetetrahydrofolate. 5,10-Methylenetetrahydrofolate + Glycine + H2O <=> Tetrahydrofolate + L-Serine (R00945, EC 2.1.2.1). Catalysed by glycine hydroxymethyltransferase: AN935_18675.
2. 5,10-Methylenetetrahydrofolate <=> 5,10-Methenyltetrahydrofolate. 5,10-Methylenetetrahydrofolate + NADP+ <=> 5,10-Methenyltetrahydrofolate + NADPH (R01220, EC 1.5.1.5). Catalysed by methylenetetrahydrofolate dehydrogenase (NADP+) / methenyltetrahydrofolate cyclohydrolase: AN935_12020.
3. 5,10-Methenyltetrahydrofolate <=> 10-Formyltetrahydrofolate. 5,10-Methenyltetrahydrofolate + H2O <=> 10-Formyltetrahydrofolate + H+ (R01655, EC 3.5.4.9). Catalysed by methylenetetrahydrofolate dehydrogenase (NADP+) / methenyltetrahydrofolate cyclohydrolase: AN935_12020.
4. 10-Formyltetrahydrofolate <=> Tetrahydrofolate. Reaction R00943. No gene is listed for this step.

[Further reactions]
L-Cystathionine => L-Cysteine. L-Cystathionine + H2O <=> L-Cysteine + Ammonia + 2-Oxobutanoate (R01001, EC 4.4.1.1). Catalysed by cystathionine gamma-lyase / homocysteine desulfhydrase: AN935_13310.
L-Methionine => S-Adenosyl-L-methionine. Orthophosphate + Diphosphate + S-Adenosyl-L-methionine <=> ATP + L-Methionine + H2O (R00177, EC 2.5.1.6). Catalysed by S-adenosylmethionine synthetase: AN935_15300.
5-Methyltetrahydrofolate <=> Tetrahydrofolate. 5-Methyltetrahydrofolate + L-Homocysteine <=> Tetrahydrofolate + L-Methionine (R00946, EC 2.1.1.13). Catalysed by methionine synthase / methylenetetrahydrofolate reductase (NADH): AN935_05705.
Tetrahydrofolate <=> 5,10-Methylenetetrahydrofolate. [Protein]-S8-aminomethyldihydrolipoyllysine + Tetrahydrofolate <=> Dihydrolipoylprotein + 5,10-Methylenetetrahydrofolate + Ammonia (R04125, EC 2.1.2.10). Catalysed by glycine cleavage system T protein (aminomethyltransferase): AN935_12150.
5,10-Methylenetetrahydrofolate <=> Dihydrofolate. dUMP + 5,10-Methylenetetrahydrofolate <=> Dihydrofolate + dTMP (R02101, EC 2.1.1.45). Catalysed by thymidylate synthase: AN935_09180, AN935_10605.
Dihydrofolate <=> Tetrahydrofolate. Tetrahydrofolate + NAD+ <=> Dihydrofolate + NADH + H+ (R00936, EC 1.5.1.3). Catalysed by dihydrofolate reductase: AN935_10600.
Dihydrofolate <=> Tetrahydrofolate. Tetrahydrofolate + NADP+ <=> Dihydrofolate + NADPH + H+ (R00939, EC 1.5.1.3). Catalysed by dihydrofolate reductase: AN935_10600.
5,10-Methylenetetrahydrofolate => 5-Methyltetrahydrofolate. 5-Methyltetrahydrofolate + NAD+ <=> 5,10-Methylenetetrahydrofolate + NADH + H+ (R07168, EC 1.5.1.54). Catalysed by methionine synthase / methylenetetrahydrofolate reductase (NADH): AN935_05705.
5,10-Methenyltetrahydrofolate => Folinic acid. Folinic acid <=> 5,10-Methenyltetrahydrofolate + H2O (R02300, EC 2.1.2.10). Catalysed by glycine cleavage system T protein (aminomethyltransferase): AN935_12150.
Folinic acid => 5,10-Methenyltetrahydrofolate. ATP + Folinic acid + H+ <=> ADP + Orthophosphate + 5,10-Methenyltetrahydrofolate (R02301, EC 6.3.3.2). Catalysed by 5-formyltetrahydrofolate cyclo-ligase: AN935_12325.
5,10-Methenyltetrahydrofolate => Tetrahydrofolate. 5'-Phosphoribosylglycinamide + 5,10-Methenyltetrahydrofolate + H2O <=> 5'-Phosphoribosyl-N-formylglycinamide + Tetrahydrofolate (R04326, EC 2.1.2.2). Catalysed by phosphoribosylglycinamide formyltransferase 1: AN935_03340.
10-Formyltetrahydrofolate => Tetrahydrofolate. 10-Formyltetrahydrofolate + H2O <=> Formate + Tetrahydrofolate (R00944, EC 3.5.1.10). Catalysed by formyltetrahydrofolate deformylase: AN935_06820.
10-Formyltetrahydrofolate <=> Tetrahydrofolate. 10-Formyltetrahydrofolate + 5'-Phosphoribosylglycinamide <=> Tetrahydrofolate + 5'-Phosphoribosyl-N-formylglycinamide (R04325, EC 2.1.2.2). Catalysed by phosphoribosylglycinamide formyltransferase 1: AN935_03340.
10-Formyltetrahydrofolate <=> Tetrahydrofolate. 10-Formyltetrahydrofolate + 1-(5'-Phosphoribosyl)-5-amino-4-imidazolecarboxamide <=> Tetrahydrofolate + 1-(5'-Phosphoribosyl)-5-formamido-4-imidazolecarboxamide (R04560, EC 2.1.2.3). Catalysed by phosphoribosylaminoimidazolecarboxamide formyltransferase / IMP cyclohydrolase: purH (AN935_03345).
L-Homocysteine => L-Methionine. S-Methyl-L-methionine + L-Homocysteine <=> 2 L-Methionine (R11063, EC 2.1.1.10). Catalysed by homocysteine S-methyltransferase: mmuM (AN935_01230).
Folate => Tetrahydrofolate. Tetrahydrofolate + 2 NAD+ <=> Folate + 2 NADH + 2 H+ (R00937, EC 1.5.1.3). Catalysed by dihydrofolate reductase: AN935_10600.
Folate => Tetrahydrofolate. Tetrahydrofolate + 2 NADP+ <=> Folate + 2 NADPH + 2 H+ (R00940, EC 1.5.1.3). Catalysed by dihydrofolate reductase: AN935_10600.
Folate <=> Dihydrofolate. Dihydrofolate + NAD+ <=> Folate + NADH + H+ (R02235, EC 1.5.1.3). Catalysed by dihydrofolate reductase: AN935_10600.
Folate <=> Dihydrofolate. Dihydrofolate + NADP+ <=> Folate + NADPH + H+ (R02236, EC 1.5.1.3). Catalysed by dihydrofolate reductase: AN935_10600.

[Other genes on the map]
AN935_12145: glycine dehydrogenase [K00282; EC 1.4.4.2]
AN935_12140: glycine dehydrogenase [K00283; EC 1.4.4.2]
acoL (AN935_04205): dihydrolipoamide dehydrogenase [K00382; EC 1.8.1.4]
AN935_07625: dihydrolipoamide dehydrogenase [K00382; EC 1.8.1.4]
AN935_11880: dihydrolipoamide dehydrogenase [K00382; EC 1.8.1.4]
AN935_16480: glycine cleavage system protein H [K02437]

[Modules complete in this genome]
Tetrahydrofolate biosynthesis, GTP => THF (M00126)
Betaine biosynthesis, choline => betaine (M00555)
Glycine cleavage system (M00621)
